Galactose metabolism in Calderihabitans maritimus

Class: Carbohydrate metabolism. Proteins placed by automatic annotation (unreviewed entries).

Member: UDP-glucose 4-epimerase (EC 5.1.3.2). Genes: KKC1_31590 (A0A1Z5HXN4)
  UDP-alpha-D-glucose = UDP-alpha-D-galactose [RHEA:22168]
Other members. Genes: KKC1_07530 (A0A1Z5HPX8)
